L-histidine degradation into L-glutamate in Actinomadura spongiicola

Class: Amino-acid degradation. Proteins placed by automatic annotation (unreviewed entries).

Sub-pathway: N-formimidoyl-L-glutamate from L-histidine
Step 1 of 3: histidine ammonia-lyase (EC 4.3.1.3). Genes: hutH (D0T12_34070, A0A372G6P7)
  L-histidine = trans-urocanate + NH4(+) [RHEA:21232]
Step 2 of 3: urocanate hydratase (EC 4.2.1.49). Genes: hutU (D0T12_34065, A0A372G6K6), hutU (D0T12_05265, A0A372GLU7), D0T12_03260 (A0A372GPG6)
  4-imidazolone-5-propanoate = trans-urocanate + H2O [RHEA:13101]
Step 3 of 3: imidazolonepropionase (EC 3.5.2.7). Genes: hutI (D0T12_34050, A0A372G6U8)
  4-imidazolone-5-propanoate + H2O = N-formimidoyl-L-glutamate [RHEA:23660]
